L-isoleucine biosynthesis in Rufibacter tibetensis

Class: Amino-acid biosynthesis. Proteins placed by automatic annotation (unreviewed entries).

Sub-pathway: 2-oxobutanoate from L-threonine
Step 1 of 1: threonine ammonia-lyase (EC 4.3.1.19). Genes: ilvA (DC20_15120, A0A0P0CE08)
  L-threonine = 2-oxobutanoate + NH4(+) [RHEA:22108]

Sub-pathway: L-isoleucine from 2-oxobutanoate
Step 1 of 4: acetolactate synthase (EC 2.2.1.6). Genes: DC20_15110 (A0A0P0C4I5), DC20_15105 (A0A0P0CZT1)
  2 pyruvate + H(+) = (2S)-2-acetolactate + CO2 [RHEA:25249]
Step 3 of 4: dihydroxy-acid dehydratase (EC 4.2.1.9). Genes: ilvD (DC20_15100, A0A0N7HWS4)
  (2R,3R)-2,3-dihydroxy-3-methylpentanoate = (S)-3-methyl-2-oxopentanoate + H2O [RHEA:27694]
  (2R)-2,3-dihydroxy-3-methylbutanoate = 3-methyl-2-oxobutanoate + H2O [RHEA:24809]
Step 4 of 4: branched-chain-amino-acid transaminase (EC 2.6.1.42). Genes: DC20_02900 (A0A0P0CMH1)
  L-isoleucine + 2-oxoglutarate = (S)-3-methyl-2-oxopentanoate + L-glutamate [RHEA:24801]
  L-valine + 2-oxoglutarate = 3-methyl-2-oxobutanoate + L-glutamate [RHEA:24813]
  L-leucine + 2-oxoglutarate = 4-methyl-2-oxopentanoate + L-glutamate [RHEA:18321]

Not placed at a step:
Other members. Genes: DC20_15115 (A0A0P0CKH7)
